A KEGG organism pathway
Organism: Candida tropicalis (Eukaryotes > Fungi > Ascomycetes > Pichiomycetes)
The steps and any description are KEGG's general ones. This genome's genes are matched to them by orthology.

Genes:
* CTRG_01138: triglyceride lipase-cholesterol esterase [K01052; EC 3.1.1.13]
* CTRG_03645: conserved hypothetical protein [K01052; EC 3.1.1.13]
* CTRG_04630: conserved hypothetical protein [K01052; EC 3.1.1.13]
* CTRG_03360: conserved hypothetical protein [K01054; EC 3.1.1.23]
* CTRG_05049: predicted protein [K01054; EC 3.1.1.23]
* CTRG_06075: GTP cyclohydrolase I [K01495; EC 3.5.4.16]
* CTRG_01582: protein kinase gsk3 [K03083; EC 2.7.11.26]
* CTRG_03109: heat shock protein SSB1 [K03283]
* CTRG_03648: heat shock protein SSA1 [K03283]
* CTRG_04728: heat shock protein 70 2 [K03283]
* CTRG_05008: ATP-dependent molecular chaperone HSC82 [K04079]
* CTRG_00659: mitogen-activated protein kinase [K04371; EC 2.7.11.24]
* CTRG_03810: extracellular signal-regulated kinase 1 [K04371; EC 2.7.11.24]
* CTRG_01573: hypothetical protein [K04536]
* CTRG_02404: guanine nucleotide-binding protein alpha-3 subunit [K04630]
* CTRG_00823: histone deacetylase RPD3 [K06067; EC 3.5.1.98]
* CTRG_05635: histone deacetylase RPD3 [K06067; EC 3.5.1.98]
* CTRG_01717: phosphatidylinositol 3-kinase TOR2 [K07203; EC 2.7.11.1]
* CTRG_04373: tubulin beta chain [K07375]
* CTRG_05551: predicted protein [K15156]
* CTRG_05552: predicted protein [K15156]

Name of this pathway: map04900 - Candida tropicalis
KEGG pathway ctp04900
